L-proline biosynthesis I

Organism: Sphagnum fallax
Source: SfallaxCyc enzyme list, placed on PMN pathways by enzyme name (computationally predicted pathway/genome database)

Identifier: PROSYN-PWY
Pathway class: L-proline Biosynthesis
Linked pathways: L-glutamate -> L-glutamate Biosynthesis
Evidence in the reference record: experimental

Reactions in order:
1. L-glutamate + ATP => γ-L-glutamyl 5-phosphate + ADP (EC 2.7.2.11; GLUTKIN-RXN)
   enzyme: glutamate 5-kinase, encoded by Sphfalx06G107600, Sphfalx09G099000, Sphfalx12G082900
2. γ-L-glutamyl 5-phosphate + NADPH + H+ => L-glutamate 5-semialdehyde + phosphate + NADP+ (EC 1.2.1.41; GLUTSEMIALDEHYDROG-RXN)
   enzyme: glutamate-5-semialdehyde dehydrogenase, encoded by Sphfalx06G107600, Sphfalx09G099000, Sphfalx12G082900
3. L-glutamate 5-semialdehyde <=> H+ + H2O + (S)-1-pyrroline-5-carboxylate (SPONTPRO-RXN; spontaneous)
4. (S)-1-pyrroline-5-carboxylate + NAD(P)H + 2 H+ => L-proline + NAD(P)+ (EC 1.5.1.2; PYRROLINECARBREDUCT-RXN)
   enzyme: pyrroline-5-carboxylate reductase, encoded by Sphfalx15G019400

Genes (4): Sphfalx06G107600, Sphfalx09G099000, Sphfalx12G082900, Sphfalx15G019400
